Gut microbiome atlas model msp_0238: Exchange and demand reactions
Organism: unclassified Lachnospiraceae (metagenomic species pangenome msp_0238)
141 reactions.

Boundary reactions, boundary, both ways: Cl-; Cu2+; Mg; Ca2+; H2O; H2; Fe2+; fe3; L-Alanine; L-Arginine; L-Asparagine; L-Aspartate; L-Cysteine; L-Glutamate; L-Glutamine; L-Histidine; L-Isoleucine; L-Leucine; L-Lysine; L-Methionine; L-Phenylalanine; L-Threonine; L-Tryptophan; L-Tyrosine; L-Valine; Glycine; L-Proline; Mn2+; Co2+; Folate; H+; Zn2+; L-Serine.
Boundary reactions, boundary, enters the system: Sulfate; Phosphate; D-Glucose; Adenosine; AMP; Deoxyadenosine; Deoxycytidine; D-Ribose; Heme; HYXN; Inosine; LACT; L-Arabinose; Maltose; Niacin; Pyridoxal; Riboflavin; Sucrose; Thymidine; Uracil; Uridine; D-Arabinose; PAN; D-Fructose; D-Mannose; beta D-Galactose; Starch; Melibiose; Sulfite.
Boundary reactions, boundary, closed by default: NH3; Nitrite; O2; Allantoin; Amylotriose; BIOT; Cytidine; Cytosine; D-Alanine; Deoxyguanosine; Deoxyinosine; Deoxyuridine; D-Serine; Glycerol; GSH; Guanine; Homocysteine; L-Inositol; Ornithine; PPi; XAN; 5'-Deoxyadenosine; Calomide; Carnosine; Cbl; Citrate; Cys-Gly; Glycolaldehyde; Maltohexaose; Methanol; N-Acetyl-D-glucosamine; PM; Putrescine; Sorbitol; Spermidine; Taurine; Thiamin; TRHL; Adenine; Nicotinamide; 4-Hydroxybenzoate; D-Glutamate; Siroheme; Selenate; Menaquinone 7; 2-Demethylmenaquinone 8; Menaquinone 8; Ubiquinone-8; ABEE; Neu5Ac; Nicotinamide ribonucleotide; 1,2-Diacyl-sn-glycerol dioctadecanoyl; Cholesterol; L-Fucose; Arabinan; Amylose; Melitose; H2O2; NO.
Boundary reactions, boundary, leaves the system: Biomass; Butyrate; D-Lactate; Ethanol; Formate; L-Lactate; Propionate; CO2; Acetate; Succinate; (S,S)-2,3-Butanediol; BDOH; H2S; Acetaldehyde; Choline; Acetoacetate; Formaldehyde; Fumarate; indol; Isovaleric acid.